1307443.5 (emmamglass/Bacterial_Pathogens_GENRE_Database): Biotin metabolism
Organism: Fusobacterium hwasookii ChDC F206
7 reactions and 7 genes.
The model file names no subsystems; reactions are grouped by the subsystem or pathway that their identifiers have in BiGG, VMH, KEGG or MetaCyc, so a group may be only a fragment of its pathway.
The model names genes by KEGG entries, such as fhw:RN87_07510. These are probably homologs, not this organism's own genes.

1. Pimelyl-[Acyl-Carrier Protein] Methyl Ester Hydrolase, EC 3.1.1.85
   O-[S-(6-methoxycarbonylhexanoyl)pantetheine-4'-phosphoryl]-L-serine(1-) residue + H2O <=> 7-Hydroxy-7-oxoheptanoyl-[acyl-carrier protein] + Methanol  (cytosol)
   Genes: fhw:RN87_07510

2. S-Adenosyl-L-Methionine:Malonyl-Coa O-Methyltransferase, EC 2.1.1.197
   Malonyl-CoA + S-Adenosyl-L-methionine <=> Malonyl-CoA methyl ester + S-Adenosyl-homocysteine  (cytosol)
   Genes: fhw:RN87_07515

3. Biotin:CoA ligase (AMP-forming), EC 6.2.1.11, 6.3.4.10, 6.3.4.11
   BIOT + ATP => Biotinyl-5-AMP + PPi  (cytosol)
   Genes: dga:DEGR_01000 or fhw:RN87_03530

4. Biotinyl-5'-AMP:apo-[carboxylase] ligase (AMP-forming), EC 6.3.4.10, 6.3.4.11, 6.3.4.15
   Apo-[carboxylase] + Biotinyl-5-AMP <=> AMP + 2 H+ + Holo-[carboxylase]  (cytosol)
   Genes: dga:DEGR_01000 or fhw:RN87_03530

5. 6-Carboxyhexanoyl-Coa:L-Alanine C-Carboxyhexanoyltransferase (Decarboxylating), EC 2.3.1.47
   Pimeloyl-CoA + L-Alanine + H+ <=> 8-Amino-7-oxononanoate + CoA + CO2  (cytosol)
   Genes: fhw:RN87_07505

6. 7,8-diaminonanoate transaminase, EC 2.6.1.62
   S-Adenosyl-L-methionine + 8-Amino-7-oxononanoate <=> 7-8-Diaminononanoate + S-Adenosyl-4-methylthio-2-oxobutanoate  (cytosol)
   Genes: fhw:RN87_07895

7. 7,8-Diaminononanoate:carbon-dioxide cyclo-ligase, EC 6.3.3.3
   ATP + CO2 + 7-8-Diaminononanoate => Dethiobiotin + ADP + Phosphate + 3 H+  (cytosol)
   Genes: fhw:RN87_07890

Genes: fhw:RN87_07510, fhw:RN87_07515, dga:DEGR_01000, fhw:RN87_03530, fhw:RN87_07505, fhw:RN87_07895, fhw:RN87_07890